Organism: Zea mays
Source: MapMan bin assignment (MapMan store resource 537)

COP9 signalosome complex (15):
LOC103630847, LOC100280950, LOC100191376, LOC100273709, LOC103634653, LOC100284717, Zm00001d020231, Zm00001d004607, LOC100283498, LOC100284689, LOC100283125, LOC100192688, LOC100283126, LOC100283276, LOC100283343

Deneddylase activities (7):
- LOC100282795 (ubiquitin carboxyl-terminal hydrolase isozyme L3)
- LOC103653253 (ubiquitin carboxyl-terminal hydrolase 2)
- LOC100382000 (uncharacterized LOC100382000)
- LOC103641153 (NEDD8-specific protease 1)
- LOC100191319 (uncharacterized LOC100191319)
- LOC100272329 (Ubiquitin carboxyl-terminal hydrolase 3)
- LOC100381623 (uncharacterized LOC100381623)

MapMan bin: Protein homeostasis > ubiquitin-proteasome system > ubiquitin-fold protein deconjugation > RUB deconjugation
Identifier: 19.2.3.3
Parent bin: Protein homeostasis > ubiquitin-proteasome system > ubiquitin-fold protein deconjugation
Child terms with annotated genes: Protein homeostasis > ubiquitin-proteasome system > ubiquitin-fold protein deconjugation > RUB deconjugation > COP9 signalosome complex (15); Protein homeostasis > ubiquitin-proteasome system > ubiquitin-fold protein deconjugation > RUB deconjugation > deneddylase activities (7)
